UDP-N-acetylmuramoyl-pentapeptide biosynthesis I (meso-diaminopimelate containing) in Candidatus Gallimonas intestinavium
Subsystem of SRR22360817_bin.21 (ParkinsonLab/Chicken_microbiome), a genome-scale metabolic model of Candidatus Gallimonas intestinavium. It holds 4 reactions and 4 genes.

1. Phosphoenolpyruvate:UDP-N-acetyl-D-glucosamine 1-carboxyvinyl-transferase (rxn00461_c0), EC 2.5.1.7
   Phosphoenolpyruvate + UDP-N-acetylglucosamine → Phosphate + UDP-N-acetylglucosamine enolpyruvate  (cytosol)
   Genes: k141_162602_18215_19462
   KEGG R00660; MetaNetX MNXR105032

2. UDP-N-acetylmuramate:L-alanine ligase (ADP-forming) (rxn02286_c0), EC 6.3.2.8
   ATP + L-Alanine + UDP-MurNAc → H+ + ADP + Phosphate + UDP-N-acetylmuramoyl-L-alanine  (cytosol)
   Genes: k141_194974_2946_1690
   MetaNetX MNXR105039

3. UDP-N-acetylmuramoyl-L-alanine:D-glutamate ligase(ADP-forming) (rxn02008_c0), EC 6.3.2.9
   ATP + D-Glutamate + UDP-N-acetylmuramoyl-L-alanine → H+ + ADP + Phosphate + UDP-N-acetylmuramoyl-L-alanyl-D-glutamate  (cytosol)
   Genes: k141_162602_15602_16942
   KEGG R02783; MetaNetX MNXR105038

4. UDP-N-acetylmuramoyl-L-alanyl-D-glutamate:(L)-meso-2,6-diaminoheptanedioate gamma-ligase (ADP-forming) (rxn02011_c0), EC 6.3.2.13
   ATP + meso-2,6-Diaminopimelate + UDP-N-acetylmuramoyl-L-alanyl-D-glutamate → H+ + ADP + Phosphate + UDP-N-acetylmuramoyl-L-alanyl-D-gamma-glutamyl-meso-2-6-diaminopimelate  (cytosol)
   Genes: k141_162602_13252_14634
   KEGG R02788; MetaNetX MNXR107722

Genes: k141_162602_18215_19462, k141_162602_15602_16942, k141_162602_13252_14634, k141_194974_2946_1690